Pathway: Degradation of flavonoids - Gilliamella apicola
KEGG pathway gap00946
Organism: Gilliamella apicola (Prokaryotes > Bacteria > other Gammaproteobacteria > Gilliamella)
Derived from the reference map by orthology, which does not show that the pathway is active here.
Class: Metabolism > Biosynthesis of other secondary metabolites

## Reactions
  Daidzin => Daidzein. Daidzin + H2O <=> Daidzein + beta-D-Glucose (R13051, EC 3.2.1.21). Catalysed by beta-glucosidase: GAPWK_0696, GAPWK_1977.
  Genistin => Genistein. Genistin + H2O <=> Genistein + beta-D-Glucose (R13052, EC 3.2.1.21). Catalysed by beta-glucosidase: GAPWK_0696, GAPWK_1977.
  Isoquercitrin => Quercetin. Isoquercitrin + H2O <=> Quercetin + beta-D-Glucose (R13065, EC 3.2.1.21). Catalysed by beta-glucosidase: GAPWK_0696, GAPWK_1977.
  Naringenin 7-O-beta-D-glucoside => Naringenin. Naringenin 7-O-beta-D-glucoside + H2O <=> Naringenin + beta-D-Glucose (R13081, EC 3.2.1.21). Catalysed by beta-glucosidase: GAPWK_0696, GAPWK_1977.
